Dimethylallyl diphosphate biosynthesis in Glaucidium brasilianum

Class: Isoprenoid biosynthesis. Proteins placed by automatic annotation (unreviewed entries).

Sub-pathway: dimethylallyl diphosphate from isopentenyl diphosphate
Step 1 of 1: isopentenyl-diphosphate Delta-isomerase (EC 5.3.3.2). Genes: Idi1 (GLABRA_R11271, A0A7L0RMV7)
  isopentenyl diphosphate = dimethylallyl diphosphate [RHEA:23284]
